Organism: Physcomitrium patens
Source: MapMan bin assignment (MapMan store resource 542)

Genes assigned to this bin (1):
- pp3c5_28670v3.1

MapMan bin: Vesicle trafficking > multi-pathway trafficking regulation > clathrin coated vesicle (CCV) machinery > AP-3 cargo adaptor complex > large subunit delta (AP3D)
Identifier: 22.5.1.4.1
Parent bin: Vesicle trafficking > multi-pathway trafficking regulation > clathrin coated vesicle (CCV) machinery > AP-3 cargo adaptor complex
